Organism: Homo sapiens
Modification: phosphorylation
Evidence: text mining, prediction, high-throughput screens or automatic expansion of pathway diagrams; not curated as such by hand; the effect may be indirect

Proteins and sites reported downstream:
CTNNB1: Ser675 [REACH, Sparser; PMID 25088803, 28495797]
GJA1: Ser368 [REACH, Sparser; PMID 21630325]
GSK3B: Ser9 [REACH; PMID 28495797]
LIPE: Ser660 [REACH; PMID 26724218]
LRP6: Ser1490 [REACH, Sparser; PMID 19884009]
NHERF1: Ser77 [REACH, Sparser; PMID 17975671, 23284683]; Ser290 [Sparser; PMID 33499384, 33639163]
PTH1R: Thr387 [REACH; PMID 29444827]
SIK2: Ser343 [REACH; PMID 27759007]; Ser358 [REACH, Sparser; PMID 27759007]; Thr484 [REACH; PMID 27759007]

Upstream protein: PTH
Protein name: Parathyroid hormone